# Folate transport and metabolism - Candidatus Profftia tarda
KEGG pathway ptf04981
Organism: Candidatus Profftia tarda (Prokaryotes > Bacteria > Enterobacteria > Profftia)
The steps and any description are KEGG's general ones. This genome's genes are matched to them by orthology.
Only part of this genome's gene assignments is listed here.
Class: Organismal Systems > Digestive system

Genes
- folA (PROFFT_A_01290): dihydrofolate reductase [K00287; EC 1.5.1.3]
- thyA (PROFFT_A_04170): thymidylate synthase [K00560; EC 2.1.1.45]
- glyA (PROFFT_A_00170): glycine hydroxymethyltransferase [K00600; EC 2.1.2.1]
